EMBL GEMs Zooshikella ganghwensis DSM 15267: Lipopolysaccharide Biosynthesis / Recycling
Organism: Zooshikella ganghwensis DSM 15267
38 reactions and 23 genes.
The model file names no subsystems; reactions are grouped by the subsystem or pathway that their identifiers have in BiGG, VMH, KEGG or MetaCyc, so a group may be only a fragment of its pathway.

1. 3-deoxy -D-manno-octulosonic -acid 8-phosphate synthase (KDOPS), EC 2.5.1.55
   D-Arabinose 5-phosphate + H2O + Phosphoenolpyruvate → 3-Deoxy-D-manno-octulosonate 8-phosphate + Phosphate  (cytosol)
   Genes: WP_027707204.1

2. 3-deoxy-manno-octulosonate-8-phosphatase (KDOPP), EC 3.1.3.45
   H2O + 3-Deoxy-D-manno-octulosonate 8-phosphate → 3-Deoxy-D-manno-2-octulosonate + Phosphate  (cytosol)
   Genes: WP_027707878.1

3. 3-deoxy-manno-octulosonate cytidylyltransferase (KDOCT2), EC 2.7.7.38
   CTP + 3-Deoxy-D-manno-2-octulosonate → CMP-3-deoxy-D-manno-octulosonate + Diphosphate  (cytosol)
   Genes: WP_027708020.1

4. 3-deoxy-D-manno-octulosonic acid transferase (MOAT), EC 2.4.99.12
   CMP-3-deoxy-D-manno-octulosonate + 2,3,2'3'-Tetrakis(beta-hydroxymyristoyl)-D-glucosaminyl-1,6-beta-D-glucosamine 1,4'-bisphosphate → CMP + H+ + KDO-lipid IV(A)  (cytosol)
   Genes: WP_084611084.1

5. 3-deoxy-D-manno-octulosonic acid transferase (MOAT2), EC 2.4.99.13
   CMP-3-deoxy-D-manno-octulosonate + KDO-lipid IV(A) → CMP + H+ + KDO(2)-lipid IV(A)  (cytosol)
   Genes: WP_084611084.1

6. Endotoxin Synthesis (lauroyl transferase) (EDTXS1), EC 2.3.1.241
   Dodecanoyl-ACP (n-C12:0ACP) + KDO(2)-lipid IV(A) → Acyl carrier protein + KDO(2)-lipid IV(A) with laurate  (cytosol)
   Genes: WP_027706502.1

7. UDP-N-acetylglucosamine acyltransferase (UAGAAT), EC 2.3.1.129
   (R)-3-Hydroxytetradecanoyl-[acyl-carrier protein] + UDP-N-acetyl-D-glucosamine ⇌ Acyl carrier protein + UDP-3-O-(3-hydroxytetradecanoyl)-N-acetylglucosamine  (cytosol)
   Genes: WP_038290145.1 or (WP_027708677.1 and WP_038290145.1)

8. UDP-3-O-acetylglucosamine deacetylase (UHGADA), EC 3.5.1.108
   H2O + UDP-3-O-(3-hydroxytetradecanoyl)-N-acetylglucosamine → Acetate + UDP-3-O-(3-hydroxytetradecanoyl)-D-glucosamine  (cytosol)
   Genes: WP_027706420.1

9. UDP-3-O-(3-hydroxymyristoyl)glucosamine acyltransferase (U23GAAT), EC 2.3.1.191
   (R)-3-Hydroxytetradecanoyl-[acyl-carrier protein] + UDP-3-O-(3-hydroxytetradecanoyl)-D-glucosamine → Acyl carrier protein + H+ + UDP-2,3-bis(3-hydroxytetradecanoyl)glucosamine  (cytosol)
   Genes: WP_027707194.1

10. Lipid A disaccaride synthase (LPADSS), EC 2.4.1.182
   2,3-Bis(3-hydroxytetradecanoyl)-beta-D-glucosaminyl 1-phosphate + UDP-2,3-bis(3-hydroxytetradecanoyl)glucosamine → H+ + Lipid A Disaccharide + UDP  (cytosol)
   Genes: WP_027707197.1

11. Tetraacyldisaccharide 4'kinase (TDSK), EC 2.7.1.130
   ATP + Lipid A Disaccharide → ADP + H+ + 2,3,2'3'-Tetrakis(beta-hydroxymyristoyl)-D-glucosaminyl-1,6-beta-D-glucosamine 1,4'-bisphosphate  (cytosol)
   Genes: WP_038290910.1

12. UDP-sugar hydrolase (USHD), EC 3.6.1.54
   H2O + UDP-2,3-bis(3-hydroxytetradecanoyl)glucosamine → 2 H+ + 2,3-Bis(3-hydroxytetradecanoyl)-beta-D-glucosaminyl 1-phosphate + UMP  (cytosol)
   Genes: WP_027708751.1 or WP_051311873.1

13. Endotoxin Synthesis (myristoyl transferase) (EDTXS2), EC 2.3.1.243
   KDO(2)-lipid IV(A) with laurate + Myristoyl-ACP (n-C14:0ACP) → Acyl carrier protein + KDO(2)-lipid (A)  (cytosol)

14. Heptosyltransferase I (LPS core synthesis) (HEPT1), EC 2.4
   ADP-L-glycero-D-manno-heptose + KDO(2)-lipid (A) → ADP + H+ + Heptosyl-kdo2-lipidA  (cytosol)
   Genes: WP_027708208.1

15. Heptosyltransferase II (LPS core synthesis) (HEPT2), EC 2
   ADP-L-glycero-D-manno-heptose + Heptosyl-kdo2-lipidA → ADP + H+ + Heptosyl-heptosyl-kdo2-lipidA  (cytosol)
   Genes: WP_051311362.1

16. LPS heptose kinase I (LPS core synthesis) (HEPK1)
   ATP + Heptosyl-heptosyl-kdo2-lipidA → ADP + H+ + Phospho-heptosyl-heptosyl-kdo2-lipidA  (cytosol)
   Genes: WP_027708210.1

17. Heptosyltransferase III (LPS core synthesis) (HEPT3)
   ADP-L-glycero-D-manno-heptose + Phospho-heptosyl-heptosyl-kdo2-lipidA → ADP + H+ + Heptosyl-phospho-heptosyl-heptosyl-kdo2-lipidA  (cytosol)

18. LPS heptose kinase II (LPS core synthesis) (HEPK2)
   ATP + Heptosyl-phospho-heptosyl-heptosyl-kdo2-lipidA → ADP + H+ + Phospho-heptosyl-phospho-heptosyl-heptosyl-kdo2-lipidA  (cytosol)

19. 3-deoxy-D-manno-octulosonic acid transferase III (LPS core biosynthesis) (MOAT3C)
   CMP-3-deoxy-D-manno-octulosonate + Phospho-heptosyl-phospho-heptosyl-heptosyl-kdo2-lipidA → CMP + H+ + Kdo-phospho-heptosyl-phospho-heptosyl-heptosyl-kdo2-lipidA  (cytosol)

20. Rhamnosyltransferase I (LPS core biosynthesis) (RHAT1)
   DTDP-L-rhamnose + Kdo-phospho-heptosyl-phospho-heptosyl-heptosyl-kdo2-lipidA → DTDP + H+ + Inner core oligosaccharide lipid A (E coli)  (cytosol)

21. Glucosyltransferase I (LPS core synthesis) (GLCTR1)
   Inner core oligosaccharide lipid A (E coli) + UDPglucose → Glucosyl-inner core oligosaccharide lipid A + H+ + UDP  (cytosol)
   Genes: WP_027708209.1

22. Galactosyltransferase I (LPS core synthesis) (GALT1)
   Glucosyl-inner core oligosaccharide lipid A + UDPglucose → Galactosyl-glucosyl-inner core oligosaccharide lipid A + H+ + UDP  (cytosol)

23. Glucosyltransferase II (LPS core synthesis) (GLCTR2)
   Galactosyl-glucosyl-inner core oligosaccharide lipid A + UDPglucose → Glucosyl-galactosyl-glucosyl-inner core oligosaccharide lipid A + H+ + UDP  (cytosol)

24. Glucosyltransferase III (LPS core synthesis) (GLCTR3)
   Glucosyl-galactosyl-glucosyl-inner core oligosaccharide lipid A + UDPglucose → Glucosyl-glucosyl-galactosyl-glucosyl-inner core oligosaccharide lipid A + H+ + UDP  (cytosol)

25. Heptosyltransferase IV (LPS core synthesis) (HEPT4), EC 2.4.1.56
   ADP-L-glycero-D-manno-heptose + Glucosyl-glucosyl-galactosyl-glucosyl-inner core oligosaccharide lipid A → ADP + Core oligosaccharide lipid A + H+  (cytosol)

26. Core oligosaccharide lipid A transport via ABC system (periplasm) (COLIPAabcpp)
   ATP [cytosol] + Core oligosaccharide lipid A [cytosol] + H2O [cytosol] → ADP [cytosol] + H+ [cytosol] + Phosphate [cytosol] + Core oligosaccharide lipid A [periplasm]
   Genes: WP_027707482.1 or WP_051311023.1

27. Core oligosaccharide lipid A transport via vector (periplasm to extracellular) (COLIPAtex)
   Core oligosaccharide lipid A [periplasm] → Core oligosaccharide lipid A [extracellular space]

28. Lipid A transport via ABC system (periplasm) (LIPAabcpp)
   ATP [cytosol] + H2O [cytosol] + KDO(2)-lipid (A) [cytosol] → ADP [cytosol] + H+ [cytosol] + Phosphate [cytosol] + KDO(2)-lipid (A) [periplasm]
   Genes: WP_027707482.1 or WP_051311023.1

29. Lipid A transport via ABC system (periplasm to extracellular) (LIPAabctex)
   ATP [cytosol] + H2O [cytosol] + KDO(2)-lipid (A) [periplasm] → ADP [cytosol] + H+ [cytosol] + Phosphate [cytosol] + KDO(2)-lipid (A) [extracellular space]

30. Endotoxin Synthesis (palmitoleoyl ACP) (EDTXS3)
   Cis-hexadec-9-enoyl-[acyl-carrier protein] (n-C16:1) + KDO(2)-lipid IV(A) → Acyl carrier protein + KDO(2)-lipid IV(A) with palmitoleoyl  (cytosol)
   Genes: WP_027706502.1

31. Endotoxin Synthesis (myristoyl transferase) (EDTXS4)
   KDO(2)-lipid IV(A) with palmitoleoyl + Myristoyl-ACP (n-C14:0ACP) → Acyl carrier protein + Cold adapted KDO(2)-lipid (A)  (cytosol)

32. Lipid (cold) A transport via ABC system (periplasm) (LIPACabcpp)
   ATP [cytosol] + H2O [cytosol] + Cold adapted KDO(2)-lipid (A) [cytosol] → ADP [cytosol] + H+ [cytosol] + Phosphate [cytosol] + Cold adapted KDO(2)-lipid (A) [periplasm]
   Genes: WP_027707482.1 or WP_051311023.1

33. Cold lipid A transport via vector (periplasm to extracellular) (CLIPAtex)
   Cold adapted KDO(2)-lipid (A) [periplasm] → Cold adapted KDO(2)-lipid (A) [extracellular space]

34. Sedoheptulose 7-phosphate isomerase (S7PI), EC 5.3.1.28
   Sedoheptulose 7-phosphate → D-Glycero-D-manno-heptose 7-phosphate  (cytosol)
   Genes: WP_027706439.1 or WP_027707148.1 or WP_027707819.1

35. D-glycero-D-manno-heptose 7-phosphate kinase (GMHEPK)
   ATP + D-Glycero-D-manno-heptose 7-phosphate → ADP + D-Glycero-D-manno-heptose 1,7-bisphosphate + H+  (cytosol)
   Genes: WP_027706872.1

36. D-glycero-D-manno-heptose 1,7-bisphosphate phosphatase (GMHEPPA)
   D-Glycero-D-manno-heptose 1,7-bisphosphate + H2O → D-Glycero-D-manno-heptose 1-phosphate + Phosphate  (cytosol)

37. D-glycero-D-manno-hepose 1-phosphate adenyltransferase (GMHEPAT), EC 2.7.7.70
   ATP + D-Glycero-D-manno-heptose 1-phosphate + H+ → ADP-D-glycero-D-manno-heptose + Diphosphate  (cytosol)
   Genes: WP_027706872.1

38. ADP-D-glycero-D-manno-heptose epimerase (AGMHE), EC 5.1.3.20
   ADP-D-glycero-D-manno-heptose → ADP-L-glycero-D-manno-heptose  (cytosol)